One subsystem of AGORA2 Salmonella bongori N268 08, a genome-scale metabolic model of Salmonella bongori N268 08, version 2.01: 9 reactions and 12 genes.

- D-Glutamate <-> L-glutamate in the cytosol. glutamate racemase (EC 5.1.1.3), encoded by A464_RS20090.
- ATP + L-glutamate + Ammonium -> ADP + L-glutamine + proton + hydrogenphosphate in the cytosol. Glutamine Synthetase (EC 6.3.1.2), encoded by A464_RS19580.
- L-glutamine + Water -> L-glutamate + Ammonium in the cytosol. glutaminase (EC 1.4.1.13, 1.4.7.1, 3.5.1.2, 3.5.1.38, 4.3.3.6, 6.3.4.2, 6.3.5.2, 6.3.5.4, 6.3.5.5), encoded by A464_RS07545.
- L-glutamate + Water + Nicotinamide adenine dinucleotide -> 2-Oxoglutarate + proton + Nicotinamide adenine dinucleotide - reduced + Ammonium in the cytosol. glutamate dehydrogenase (NAD) (EC 1.4.1.4), encoded by A464_RS09110.
- 4-Aminobutanoate + 2-Oxoglutarate -> L-glutamate + Succinic semialdehyde in the cytosol. 4-aminobutyrate transaminase (EC 2.6.1.19), encoded by A464_RS13560 or A464_RS17560.
- L-glutamate + Water + Nicotinamide adenine dinucleotide phosphate <-> 2-Oxoglutarate + proton + Nicotinamide adenine dinucleotide phosphate - reduced + Ammonium in the cytosol. glutamate dehydrogenase (NADP) (EC 1.4.1.4), encoded by A464_RS06180 or A464_RS09110.
- 2 L-glutamate + Nicotinamide adenine dinucleotide phosphate <-> 2-Oxoglutarate + L-glutamine + proton + Nicotinamide adenine dinucleotide phosphate - reduced in the cytosol. L-Glutamate:NADP+ oxidoreductase (transaminating) (EC 1.4.1.13), encoded by A464_RS16445 and (A464_RS12505 or A464_RS16450 or A464_RS13435).
- 1-Pyrroline-5-carboxylate + 2 Water + Nicotinamide adenine dinucleotide -> L-glutamate + proton + Nicotinamide adenine dinucleotide - reduced in the cytosol. 1-pyrroline-5-carboxylate dehydrogenase (EC 1.5.1.12), encoded by A464_RS05205.
- L-Glutamate 5-semialdehyde + Water + Nicotinamide adenine dinucleotide -> L-glutamate + 2 proton + Nicotinamide adenine dinucleotide - reduced in the cytosol. 1-pyrroline-5-carboxylate dehydrogenase (EC 1.5.1.12), encoded by A464_RS05205.

Genes: A464_RS13560, A464_RS17560, A464_RS19580, A464_RS09110, A464_RS06180, A464_RS07545, A464_RS16445, A464_RS12505, A464_RS16450, A464_RS13435, A464_RS20090, A464_RS05205

Subsystem: Glutamate metabolism